A KEGG organism pathway
Organism: Choristoneura fumiferana (eastern spruce budworm) (Eukaryotes > Animals > Insects > Lepidoptera)
Derived from the reference map by orthology, which does not show that the pathway is active here.
Only part of this genome's gene assignments is listed here.

Interactions and regulation (reference wiring, genes placed by orthology)
Key: -> activation, -| inhibition, => induced expression, =| repressed expression, --- binding, -+- dissociation, ..> indirect effect, -/- lost interaction, ... state change.
dco phosphorylates per
per -> the complex of dco + per
the complex of dco + per ... the complex of dco + per
the complex of dco + per ... the complex of dco + per
the complex of dco + per -| the complex of cyc + Clk
the complex of cyc + Clk => per; cwo; vri; Pdp1
Pdp1 => Clk; cyc
vri =| Clk; cyc
the complex of Lsm12a + 141431447 [ATXN2] + 141431261 [TYF] -> per (indirect effect)

Genes
Clk (141434220): circadian locomoter output cycles kaput protein [K02223; EC 2.3.1.48]
cyc (141432135): aryl hydrocarbon receptor nuclear translocator-like protein 1 [K02296]
per (141434029): period circadian protein 2 [K02633]
sgg (141429683): glycogen synthase kinase 3 beta [K03083; EC 2.7.11.26]
dco (141429029): casein kinase 1, epsilon [K08960; EC 2.7.11.1]
Pdp1 (141432252): hepatic leukemia factor [K09057]
vri (141438662): vrille [K12114]
141431447: ataxin-2 [K23625]
Lsm12a (141444854): protein LSM12 [K23643]
141431261: twenty-four [K23644]
cwo (141433245): transcription factor CWO [K27237]

Name of this pathway: Circadian rhythm - fly - Choristoneura fumiferana (eastern spruce budworm)
KEGG pathway cfum04711
Class: Organismal Systems > Environmental adaptation
